Arginine biosynthesis in Allobaculum mucilyticum 128

Genome GCF_022701195.1 (Erysipelotrichia); 10 of 12 orthologous groups present.

- ArgJ, Glutamate N-acetyltransferase (ornithine transacetylase) (COG1364; EC 2.3.1.1;EC 2.3.1.35): KWG62_RS04785 (WP_230226561.1, 401 aa)
  L-glutamate + acetyl-CoA = N-acetyl-L-glutamate + CoA + H(+); N(2)-acetyl-L-ornithine + L-glutamate = N-acetyl-L-glutamate + L-ornithine
- ArgB, N-acetylglutamate kinase (COG0548; EC 2.7.2.8): KWG62_RS04780 (WP_230226560.1, 286 aa)
  N-acetyl-L-glutamate + ATP = N-acetyl-L-glutamyl 5-phosphate + ADP
- ArgC, N-acetyl-gamma-glutamylphosphate reductase (COG0002; EC 1.2.1.38): KWG62_RS04790 (WP_230226562.1, 313 aa)
  N-acetyl-L-glutamate 5-semialdehyde + phosphate + NADP(+) = N-acetyl-L-glutamyl 5-phosphate + NADPH + H(+)
- ArgD, Acetylornithine aminotransferase (COG4992; EC 2.6.1.11;EC 2.6.1.17): KWG62_RS04775 (WP_230226559.1, 399 aa)
  N(2)-acetyl-L-ornithine + 2-oxoglutarate = N-acetyl-L-glutamate 5-semialdehyde + L-glutamate; N-succinyl-(2S,6S)-2,6-diaminopimelate + 2-oxoglutarate = (S)-2-succinylamino-6-oxoheptanedioate + L-glutamate
- ArgE, Acetylornithine deacetylase (COG0624; EC 3.5.1.16): KWG62_RS01010 (WP_230226669.1, 466 aa)
  N(2)-acetyl-L-ornithine + H2O = L-ornithine + acetate
- CarA, Carbamoylphosphate synthase small subunit (COG0505; EC 6.3.5.5): KWG62_RS07040 (WP_230226190.1, 363 aa)
  hydrogencarbonate + L-glutamine + 2 ATP + H2O = carbamoyl phosphate + L-glutamate + 2 ADP + phosphate + 2 H(+)
- CarB, Carbamoylphosphate synthase large subunit (COG0458; EC 6.3.5.5): KWG62_RS07045 (WP_230226189.1, 1070 aa)
  hydrogencarbonate + L-glutamine + 2 ATP + H2O = carbamoyl phosphate + L-glutamate + 2 ADP + phosphate + 2 H(+)
- ArgF, Ornithine carbamoyltransferase (COG0078; EC 2.1.3.3): KWG62_RS04770 (WP_230226558.1, 304 aa)
  carbamoyl phosphate + L-ornithine = L-citrulline + phosphate + H(+)
- ArgG, Argininosuccinate synthase (COG0137; EC 6.3.4.5): KWG62_RS04800 (WP_230226564.1, 423 aa)
  L-citrulline + L-aspartate + ATP = 2-(N(omega)-L-arginino)succinate + AMP + diphosphate + H(+)
- ArgH, Argininosuccinate lyase (COG0165; EC 4.3.2.1): KWG62_RS04795 (WP_230226563.1, 480 aa)
  2-(N(omega)-L-arginino)succinate = fumarate + L-arginine
Not found in this genome: ArgA (COG1246), ArgD (COG0160)
